L-arginine biosynthesis in Halarcobacter anaerophilus

Class: Amino-acid biosynthesis. Proteins placed by automatic annotation (unreviewed entries).

Sub-pathway: N(2)-acetyl-L-ornithine from L-glutamate
Step 1 of 4: amino-acid N-acetyltransferase (EC 2.3.1.1); glutamate N-acetyltransferase (EC 2.3.1.35). Genes: argJ (CRV06_01935, A0A4Q0Y3L1)
  L-glutamate + acetyl-CoA = N-acetyl-L-glutamate + CoA + H(+) [RHEA:24292]
  N(2)-acetyl-L-ornithine + L-glutamate = N-acetyl-L-glutamate + L-ornithine [RHEA:15349]
Step 2 of 4: acetylglutamate kinase (EC 2.7.2.8). Genes: argB (CRV06_12435, A0A4Q0XXK9)
  N-acetyl-L-glutamate + ATP = N-acetyl-L-glutamyl 5-phosphate + ADP [RHEA:14629]
Step 3 of 4: N-acetyl-gamma-glutamyl-phosphate reductase (EC 1.2.1.38). Genes: argC (CRV06_11240, A0A4Q0XWY1)
  N-acetyl-L-glutamate 5-semialdehyde + phosphate + NADP(+) = N-acetyl-L-glutamyl 5-phosphate + NADPH + H(+) [RHEA:21588]

Sub-pathway: carbamoyl phosphate from bicarbonate
Step 1 of 1: carbamoyl-phosphate synthase (glutamine-hydrolyzing) (EC 6.3.5.5). Genes: carA (CRV06_03875, A0A4V1LQB2)
  hydrogencarbonate + L-glutamine + 2 ATP + H2O = carbamoyl phosphate + L-glutamate + 2 ADP + phosphate + 2 H(+) [RHEA:18633]
  L-glutamine + H2O = L-glutamate + NH4(+) [RHEA:15889]
Step 1 of 1: carbamoyl-phosphate synthase (glutamine-hydrolyzing) (EC 6.3.5.5); carbamoyl-phosphate synthase (ammonia) (EC 6.3.4.16). Genes: carB (CRV06_07060, A0A4Q0Y085)
  hydrogencarbonate + L-glutamine + 2 ATP + H2O = carbamoyl phosphate + L-glutamate + 2 ADP + phosphate + 2 H(+) [RHEA:18633]
  hydrogencarbonate + NH4(+) + 2 ATP = carbamoyl phosphate + 2 ADP + phosphate + 2 H(+) [RHEA:18029]

Sub-pathway: L-arginine from L-ornithine and carbamoyl phosphate
Step 2 of 3: argininosuccinate synthase (EC 6.3.4.5). Genes: argG (CRV06_05000, A0A4Q0Y0R6)
  L-citrulline + L-aspartate + ATP = 2-(N(omega)-L-arginino)succinate + AMP + diphosphate + H(+) [RHEA:10932]
Step 3 of 3: argininosuccinate lyase (EC 4.3.2.1). Genes: argH (CRV06_11260, A0A4Q0XWS1)
  2-(N(omega)-L-arginino)succinate = fumarate + L-arginine [RHEA:24020]
